Organism: Eutrema salsugineum
Source: PlantRegMap
Method: promoter scan with the factor's binding motif, no further support

Genes with the motif in their promoter (408):
Thhalv10023251m.g, Thhalv10015177m.g, Thhalv10021345m.g, Thhalv10017708m.g, Thhalv10011893m.g, Thhalv10022163m.g, Thhalv10011806m.g, Thhalv10013797m.g, Thhalv10017423m.g, Thhalv10012615m.g, Thhalv10001213m.g, Thhalv10008112m.g, Thhalv10016569m.g, Thhalv10006277m.g, Thhalv10022332m.g, Thhalv10001133m.g, Thhalv10006402m.g, Thhalv10008752m.g, Thhalv10002251m.g, Thhalv10028503m.g, Thhalv10008131m.g, Thhalv10005498m.g, Thhalv10004068m.g, Thhalv10025999m.g, Thhalv10019470m.g,
Thhalv10006505m.g, Thhalv10028904m.g, Thhalv10023202m.g, Thhalv10016968m.g, Thhalv10019325m.g, Thhalv10014270m.g, Thhalv10019076m.g, Thhalv10000408m.g, Thhalv10022086m.g, Thhalv10008870m.g, Thhalv10029383m.g, Thhalv10025341m.g, Thhalv10022763m.g, Thhalv10013849m.g, Thhalv10013844m.g, Thhalv10008625m.g, Thhalv10012659m.g, Thhalv10010025m.g, Thhalv10011544m.g, Thhalv10007270m.g, Thhalv10016770m.g, Thhalv10015668m.g, Thhalv10010584m.g, Thhalv10014472m.g, Thhalv10028080m.g,
Thhalv10012968m.g, Thhalv10007122m.g, Thhalv10000702m.g, Thhalv10022009m.g, Thhalv10027970m.g, Thhalv10022969m.g, Thhalv10004623m.g, Thhalv10002662m.g, Thhalv10010934m.g, Thhalv10010099m.g, Thhalv10012406m.g, Thhalv10024044m.g, Thhalv10013255m.g, Thhalv10029199m.g, Thhalv10029107m.g, Thhalv10019589m.g, Thhalv10008391m.g, Thhalv10000962m.g, Thhalv10010979m.g, Thhalv10013699m.g, Thhalv10028031m.g, Thhalv10011131m.g, Thhalv10015588m.g, Thhalv10027084m.g, Thhalv10018351m.g,
Thhalv10020703m.g, Thhalv10005619m.g, Thhalv10018689m.g, Thhalv10000619m.g, Thhalv10025973m.g, Thhalv10016144m.g, Thhalv10001658m.g, Thhalv10011597m.g, Thhalv10024869m.g, Thhalv10022346m.g, Thhalv10019630m.g, Thhalv10020707m.g, Thhalv10018036m.g, Thhalv10006646m.g, Thhalv10006212m.g, Thhalv10009850m.g, Thhalv10001165m.g, Thhalv10009621m.g, Thhalv10013846m.g, Thhalv10028212m.g, Thhalv10014434m.g, Thhalv10015354m.g, Thhalv10014170m.g, Thhalv10021922m.g, Thhalv10013256m.g,
Thhalv10002040m.g, Thhalv10022979m.g, Thhalv10015733m.g, Thhalv10014844m.g, Thhalv10009818m.g, Thhalv10026639m.g, Thhalv10003838m.g, Thhalv10024616m.g, Thhalv10028123m.g, Thhalv10015537m.g, Thhalv10025275m.g, Thhalv10012538m.g, Thhalv10024040m.g, Thhalv10000024m.g, Thhalv10017912m.g, Thhalv10008907m.g, Thhalv10002276m.g, Thhalv10012972m.g, Thhalv10011442m.g, Thhalv10016095m.g, Thhalv10017959m.g, Thhalv10025386m.g, Thhalv10001137m.g, Thhalv10010406m.g, Thhalv10005586m.g,
Thhalv10023249m.g, Thhalv10008848m.g, Thhalv10022666m.g, Thhalv10016266m.g, Thhalv10012038m.g, Thhalv10019505m.g, Thhalv10011127m.g, Thhalv10029190m.g, Thhalv10007756m.g, Thhalv10001470m.g, Thhalv10010820m.g, Thhalv10002804m.g, Thhalv10009380m.g, Thhalv10017341m.g, Thhalv10015334m.g, Thhalv10018787m.g, Thhalv10006019m.g, Thhalv10027293m.g, Thhalv10014897m.g, Thhalv10017416m.g, Thhalv10007614m.g, Thhalv10000220m.g, Thhalv10024597m.g, Thhalv10005806m.g, Thhalv10018004m.g,
Thhalv10015341m.g, Thhalv10024954m.g, Thhalv10012104m.g, Thhalv10024753m.g, Thhalv10007466m.g, Thhalv10005264m.g, Thhalv10016002m.g, Thhalv10016377m.g, Thhalv10015983m.g, Thhalv10003866m.g, Thhalv10011233m.g, Thhalv10014304m.g, Thhalv10000329m.g, Thhalv10029331m.g, Thhalv10010540m.g, Thhalv10011492m.g, Thhalv10017706m.g, Thhalv10027602m.g, Thhalv10002054m.g, Thhalv10018679m.g, Thhalv10000548m.g, Thhalv10015469m.g, Thhalv10015128m.g, Thhalv10008406m.g, Thhalv10017606m.g,
Thhalv10009786m.g, Thhalv10013376m.g, Thhalv10026346m.g, Thhalv10015838m.g, Thhalv10003129m.g, Thhalv10020660m.g, Thhalv10026366m.g, Thhalv10026996m.g, Thhalv10015987m.g, Thhalv10015066m.g, Thhalv10004508m.g, Thhalv10016491m.g, Thhalv10023090m.g, Thhalv10023238m.g, Thhalv10018949m.g, Thhalv10015577m.g, Thhalv10018523m.g, Thhalv10004276m.g, Thhalv10002832m.g, Thhalv10002250m.g, Thhalv10023054m.g, Thhalv10005828m.g, Thhalv10006020m.g, Thhalv10028339m.g, Thhalv10009051m.g,
Thhalv10016596m.g, Thhalv10007300m.g, Thhalv10003066m.g, Thhalv10014624m.g, Thhalv10023199m.g, Thhalv10023055m.g, Thhalv10020820m.g, Thhalv10008316m.g, Thhalv10017955m.g, Thhalv10026789m.g, Thhalv10000377m.g, Thhalv10022340m.g, Thhalv10006629m.g, Thhalv10012140m.g, Thhalv10012360m.g, Thhalv10023704m.g, Thhalv10028069m.g, Thhalv10002424m.g, Thhalv10011083m.g, Thhalv10010381m.g, Thhalv10003330m.g, Thhalv10014503m.g, Thhalv10022915m.g, Thhalv10000316m.g, Thhalv10006319m.g,
Thhalv10004549m.g, Thhalv10000707m.g, Thhalv10002243m.g, Thhalv10017424m.g, Thhalv10000986m.g, Thhalv10019083m.g, Thhalv10023791m.g, Thhalv10013193m.g, Thhalv10020934m.g, Thhalv10020817m.g, Thhalv10013383m.g, Thhalv10001303m.g, Thhalv10014679m.g, Thhalv10022852m.g, Thhalv10019829m.g, Thhalv10015056m.g, Thhalv10009476m.g, Thhalv10003316m.g, Thhalv10029216m.g, Thhalv10016750m.g, Thhalv10002571m.g, Thhalv10024137m.g, Thhalv10005180m.g, Thhalv10017778m.g, Thhalv10015520m.g,
Thhalv10025948m.g, Thhalv10023712m.g, Thhalv10011279m.g, Thhalv10013798m.g, Thhalv10020435m.g, Thhalv10011206m.g, Thhalv10001232m.g, Thhalv10007663m.g, Thhalv10012720m.g, Thhalv10014098m.g, Thhalv10016688m.g, Thhalv10027129m.g, Thhalv10001917m.g, Thhalv10014946m.g, Thhalv10016366m.g, Thhalv10026596m.g, Thhalv10001076m.g, Thhalv10010120m.g, Thhalv10019501m.g, Thhalv10005348m.g, Thhalv10004715m.g, Thhalv10028323m.g, Thhalv10020823m.g, Thhalv10010237m.g, Thhalv10029385m.g,
Thhalv10011531m.g, Thhalv10000629m.g, Thhalv10011801m.g, Thhalv10025758m.g, Thhalv10024593m.g, Thhalv10028882m.g, Thhalv10020077m.g, Thhalv10017540m.g, Thhalv10023830m.g, Thhalv10024643m.g, Thhalv10014539m.g, Thhalv10020379m.g, Thhalv10013999m.g, Thhalv10016945m.g, Thhalv10002498m.g, Thhalv10024716m.g, Thhalv10012213m.g, Thhalv10026165m.g, Thhalv10028373m.g, Thhalv10017857m.g, Thhalv10016805m.g, Thhalv10016000m.g, Thhalv10025182m.g, Thhalv10015460m.g, Thhalv10004855m.g,
Thhalv10013920m.g, Thhalv10004654m.g, Thhalv10002198m.g, Thhalv10001062m.g, Thhalv10002239m.g, Thhalv10003491m.g, Thhalv10023618m.g, Thhalv10013622m.g, Thhalv10014066m.g, Thhalv10013242m.g, Thhalv10022231m.g, Thhalv10001935m.g, Thhalv10000018m.g, Thhalv10021760m.g, Thhalv10026839m.g, Thhalv10020689m.g, Thhalv10008464m.g, Thhalv10024840m.g, Thhalv10015699m.g, Thhalv10027670m.g, Thhalv10007387m.g, Thhalv10012270m.g, Thhalv10000353m.g, Thhalv10014990m.g, Thhalv10020859m.g,
Thhalv10025865m.g, Thhalv10013835m.g, Thhalv10016373m.g, Thhalv10022343m.g, Thhalv10019549m.g, Thhalv10002674m.g, Thhalv10004605m.g, Thhalv10006021m.g, Thhalv10011738m.g, Thhalv10012214m.g, Thhalv10008520m.g, Thhalv10027115m.g, Thhalv10012868m.g, Thhalv10015996m.g, Thhalv10026223m.g, Thhalv10011107m.g, Thhalv10026192m.g, Thhalv10012222m.g, Thhalv10011780m.g, Thhalv10018115m.g, Thhalv10027387m.g, Thhalv10008580m.g, Thhalv10025782m.g, Thhalv10005027m.g, Thhalv10009631m.g,
Thhalv10006885m.g, Thhalv10006866m.g, Thhalv10012039m.g, Thhalv10006314m.g, Thhalv10019958m.g, Thhalv10014767m.g, Thhalv10012442m.g, Thhalv10017591m.g, Thhalv10005271m.g, Thhalv10020560m.g, Thhalv10012460m.g, Thhalv10023443m.g, Thhalv10010962m.g, Thhalv10006080m.g, Thhalv10013069m.g, Thhalv10016490m.g, Thhalv10000196m.g, Thhalv10029281m.g, Thhalv10023394m.g, Thhalv10017616m.g, Thhalv10029236m.g, Thhalv10023225m.g, Thhalv10016322m.g, Thhalv10020204m.g, Thhalv10015759m.g,
Thhalv10003384m.g, Thhalv10001118m.g, Thhalv10024712m.g, Thhalv10008606m.g, Thhalv10021199m.g, Thhalv10016019m.g, Thhalv10021596m.g, Thhalv10017215m.g, Thhalv10020428m.g, Thhalv10015427m.g, Thhalv10017787m.g, Thhalv10012891m.g, Thhalv10014140m.g, Thhalv10023840m.g, Thhalv10001738m.g, Thhalv10017370m.g, Thhalv10019390m.g, Thhalv10010798m.g, Thhalv10027406m.g, Thhalv10001104m.g, Thhalv10029264m.g, Thhalv10001065m.g, Thhalv10003660m.g, Thhalv10023928m.g, Thhalv10016729m.g,
Thhalv10000162m.g, Thhalv10029396m.g, Thhalv10004414m.g, Thhalv10010535m.g, Thhalv10000255m.g, Thhalv10020227m.g, Thhalv10028826m.g, Thhalv10000433m.g

Regulon: Thhalv10014851m.g targets
